EMBL GEMs Tangfeifania diversioriginum DSM 27063: Methionine Metabolism
Organism: Tangfeifania diversioriginum DSM 27063
16 reactions and 13 genes.
The model file names no subsystems; reactions are grouped by the subsystem or pathway that their identifiers have in BiGG, VMH, KEGG or MetaCyc, so a group may be only a fragment of its pathway.

reaction | equation | compartment | EC | gene rule | PMID
HSERTA: Homoserine O trans acetylase | Acetyl-CoA + L-Homoserine ⇌ CoA + O Acetyl L homoserine | cytosol | 2.3.1.31 | WP_073173365.1 or WP_073173367.1 | -
AHSERL2: O acetylhomoserine  thiol  lyase | Hydrogen sulfide + O Acetyl L homoserine → Acetate + H+ + L-Homocysteine | cytosol | 2.5.1.49 | WP_073164072.1 or WP_073173365.1 | -
AHCi: Adenosylhomocysteinase | S-Adenosyl-L-homocysteine + H2O ⇌ Adenosine + L-Homocysteine | cytosol | 3.3.1.1 | WP_073168459.1 | -
HCYSMT: Homocysteine S-methyltransferase | S-Adenosyl-L-methionine + L-Homocysteine → S-Adenosyl-L-homocysteine + H+ + L-Methionine | cytosol | 2.1.1.10 | WP_073169516.1 | -
METAT: Methionine adenosyltransferase | ATP + H2O + L-Methionine → S-Adenosyl-L-methionine + Phosphate + Diphosphate | cytosol | 2.5.1.6 | WP_073169020.1 | -
METGL: Methionine g lyase | H2O + L-Methionine → 2-Oxobutanoate + Ammonium + Methanethiol | cytosol | 4.4.1.11 | WP_073171694.1 | -
METOX1s: Methionine oxidation (spontaneous) | Hydrogen peroxide + L-Methionine → H2O + L-Methionine Sulfoxide | cytosol | - | none (spontaneous) | -
METSOXR1: L-methionine-S-oxide reductase | L-Methionine Sulfoxide + Reduced thioredoxin → H2O + L-Methionine + Oxidized thioredoxin | cytosol | 1.8.4.14 | WP_083578292.1 | -
METOX2s: Methionine oxidation 2 (spontaneous) | Hydrogen peroxide + L-Methionine → H2O + L-methionine-R-sulfoxide | cytosol | - | none (spontaneous) | -
METSOXR2: L-methionine-R-sulfoxide reductase | L-methionine-R-sulfoxide + Reduced thioredoxin → H2O + L-Methionine + Oxidized thioredoxin | cytosol | 1.8.4.14 | WP_073168821.1 or WP_083578292.1 | -
METS: Methionine synthase | 5-Methyltetrahydrofolate + L-Homocysteine → H+ + L-Methionine + 5,6,7,8-Tetrahydrofolate | cytosol | 2.1.1.13 | WP_073169265.1 or WP_073170840.1 or WP_073170866.1 | -
METS_1: METS | 5-Methyltetrahydrofolate + L-Homocysteine → L-Methionine + 5,6,7,8-Tetrahydrofolate | cytosol | 2.1.1.13 | WP_073170840.1 | -
HSST: Homoserine O-succinyltransferase | L-Homoserine + Succinyl-CoA → CoA + O-Succinyl-L-homoserine | cytosol | 2.3.1.46 | WP_073173367.1 | -
SHSL1: O-succinylhomoserine lyase (L-cysteine) | L-Cysteine + O-Succinyl-L-homoserine → L-Cystathionine + H+ + Succinate | cytosol | 2.5.1.48 | WP_073173365.1 | -
CYSTL: Cystathionine b-lyase | L-Cystathionine + H2O → L-Homocysteine + Ammonium + Pyruvate | cytosol | 4.4.1.8 | WP_073164210.1 | -
SHSL2r: O-succinylhomoserine lyase (H2S) | Hydrogen sulfide + O-Succinyl-L-homoserine → H+ + L-Homocysteine + Succinate | cytosol | 2.5.1.48 | WP_073173365.1 | -